Organism: Methylobacterium tarhaniae. Proteins placed by automatic annotation (unreviewed entries).

Member: cellulose synthase (UDP-forming) (EC 2.4.1.12). Genes: VQ03_01590 (A0A0J6TFL2)
  [(1->4)-beta-D-glucosyl](n) + UDP-alpha-D-glucose = [(1->4)-beta-D-glucosyl](n+1) + UDP + H(+) [RHEA:19929]
Other members. Genes: VQ03_26655 (A0A0J6S9X4)

Pathway: bacterial cellulose biosynthesis (glycan metabolism) in Methylobacterium tarhaniae.
